# D-Amino acid metabolism - Vogesella sp. XCS3
KEGG pathway vox00470
Organism: Vogesella sp. XCS3 (Prokaryotes > Bacteria > Betaproteobacteria > Vogesella)
Derived from the reference map by orthology, which does not show that the pathway is active here.
Only part of this genome's gene assignments is listed here.
Class: Metabolism > Metabolism of other amino acids

[Reactions]
- L-Alanine <=> D-Alanine (R00401, EC 5.1.1.1). Catalysed by alanine racemase: alr (LCH97_06270).
- D-Glutamate => UDP-N-acetylmuramoyl-L-alanyl-D-glutamate. ATP + UDP-N-acetylmuramoyl-L-alanine + D-Glutamate <=> ADP + Orthophosphate + UDP-N-acetylmuramoyl-L-alanyl-D-glutamate (R02783, EC 6.3.2.9). Catalysed by UDP-N-acetylmuramoylalanine--D-glutamate ligase: murD (LCH97_11270).
- L-Glutamate <=> D-Glutamate (R00260, EC 5.1.1.3). Catalysed by glutamate racemase: murI (LCH97_07800).
- LL-2,6-Diaminoheptanedioate <=> meso-2,6-Diaminoheptanedioate (R02735, EC 5.1.1.7). Catalysed by diaminopimelate epimerase: dapF (LCH97_05200).
- meso-2,6-Diaminoheptanedioate => L-Lysine. meso-2,6-Diaminoheptanedioate <=> L-Lysine + CO2 (R00451, EC 4.1.1.20). Catalysed by diaminopimelate decarboxylase: lysA (LCH97_02655).
